A KEGG organism pathway
Organism: Mitsuaria sp. 7 (Prokaryotes > Bacteria > Betaproteobacteria > Roseateles)
Genes are placed on KEGG's reference pathway by orthology. The organism may not use every step.

## Reaction sequence 1
1) D-Galactose <=> alpha-D-Galactose (R10619, EC 5.1.3.3). Catalysed by aldose 1-epimerase: ABE85_17930, ABE85_23510.
2) alpha-D-Galactose => alpha-D-Galactose 1-phosphate. ATP + alpha-D-Galactose <=> ADP + alpha-D-Galactose 1-phosphate (R01092, EC 2.7.1.6). Catalysed by galactokinase: ABE85_17935.
3) alpha-D-Galactose 1-phosphate + UDP-glucose <=> UDP-alpha-D-galactose + D-Glucose 1-phosphate. UDP-glucose + alpha-D-Galactose 1-phosphate <=> D-Glucose 1-phosphate + UDP-alpha-D-galactose (R00955, EC 2.7.7.12). Catalysed by UDPglucose--hexose-1-phosphate uridylyltransferase: ABE85_17940.
4) UDP-alpha-D-galactose <=> UDP-glucose. UDP-glucose <=> UDP-alpha-D-galactose (R00291, EC 5.1.3.2). Catalysed by UDP-glucose 4-epimerase: ABE85_25865.

## Reaction sequence 2
1) D-Galactonate => 2-Dehydro-3-deoxy-D-galactonate. D-Galactonate <=> 2-Dehydro-3-deoxy-D-galactonate + H2O (R03033, EC 4.2.1.6). Catalysed by galactonate dehydratase: ABE85_09430.
2) 2-Dehydro-3-deoxy-D-galactonate => 2-Dehydro-3-deoxy-6-phospho-D-galactonate. ATP + 2-Dehydro-3-deoxy-D-galactonate <=> ADP + 2-Dehydro-3-deoxy-6-phospho-D-galactonate (R03387, EC 2.7.1.58). Catalysed by 2-dehydro-3-deoxygalactonokinase: ABE85_09435.
3) 2-Dehydro-3-deoxy-6-phospho-D-galactonate => D-Glyceraldehyde 3-phosphate. 2-Dehydro-3-deoxy-6-phospho-D-galactonate <=> Pyruvate + D-Glyceraldehyde 3-phosphate (R01064, EC 4.1.2.21). Catalysed by 2-dehydro-3-deoxyphosphogalactonate aldolase: ABE85_09440.
4) D-Glyceraldehyde 3-phosphate => 3-Phospho-D-glyceroyl phosphate. D-Glyceraldehyde 3-phosphate + Orthophosphate + NAD+ <=> 3-Phospho-D-glyceroyl phosphate + NADH + H+ (R01061, EC 1.2.1.12). Catalysed by glyceraldehyde 3-phosphate dehydrogenase (phosphorylating): ABE85_24950.
5) 3-Phospho-D-glyceroyl phosphate => 3-Phospho-D-glycerate. ATP + 3-Phospho-D-glycerate <=> ADP + 3-Phospho-D-glyceroyl phosphate (R01512, EC 2.7.2.3). Catalysed by phosphoglycerate kinase: ABE85_19990.

## Further reactions
* D-Tagatose 1,6-bisphosphate <=> Glycerone phosphate + D-Glyceraldehyde 3-phosphate (R01069, EC 4.1.2.40). Catalysed by D-tagatose-1,6-bisphosphate aldolase subunit GatZ/KbaZ: ABE85_17240.
* alpha-D-Glucose <=> alpha-D-Glucose 6-phosphate. ATP + alpha-D-Glucose <=> ADP + alpha-D-Glucose 6-phosphate (R01786, EC 2.7.1.2). Catalysed by glucokinase: ABE85_02535, ABE85_02540, ABE85_25330.
* alpha-D-Galactosyl-(1->3)-1D-myo-inositol <=> D-Galactose + myo-Inositol. alpha-D-Galactosyl-(1->3)-1D-myo-inositol + H2O <=> myo-Inositol + D-Galactose (R01194, EC 3.2.1.22). Catalysed by alpha-galactosidase: ABE85_09475.
* Raffinose => Sucrose. Raffinose + H2O <=> D-Galactose + Sucrose (R01103, EC 3.2.1.22). Catalysed by alpha-galactosidase: ABE85_09475.
* Sucrose => D-Glucose + D-Fructose. Sucrose + H2O <=> D-Fructose + D-Glucose (R00801, EC 3.2.1.20). Catalysed by alpha-glucosidase: ABE85_11155.
* Melibiose => D-Galactose + D-Glucose. Melibiose + H2O <=> D-Galactose + D-Glucose (R01101, EC 3.2.1.22). Catalysed by alpha-galactosidase: ABE85_09475.
* Stachyose => D-Galactose + Raffinose. Stachyose + H2O <=> Raffinose + D-Galactose (R03634, EC 3.2.1.22). Catalysed by alpha-galactosidase: ABE85_09475.
* D-Gal alpha 1->6D-Gal alpha 1->6D-Glucose => Melibiose + D-Galactose. D-Gal alpha 1->6D-Gal alpha 1->6D-Glucose + H2O <=> D-Galactose + Melibiose (R05549, EC 3.2.1.22). Catalysed by alpha-galactosidase: ABE85_09475.
* D-Glucose 1-phosphate <=> UDP-glucose. UTP + D-Glucose 1-phosphate <=> Diphosphate + UDP-glucose (R00289, EC 2.7.7.9). Catalysed by UTP--glucose-1-phosphate uridylyltransferase: ABE85_11565.
* 3-beta-D-Galactosyl-sn-glycerol <=> Glycerol + D-Galactose. 3-beta-D-Galactosyl-sn-glycerol + H2O <=> D-Galactose + Glycerol (R01104, EC 3.2.1.22). Catalysed by alpha-galactosidase: ABE85_09475.
* Epimelibiose <=> D-Mannose + D-Galactose. Epimelibiose + H2O <=> D-Mannose + D-Galactose (R01329, EC 3.2.1.22). Catalysed by alpha-galactosidase: ABE85_09475.
* Melibiitol <=> D-Sorbitol + D-Galactose. Melibiitol + H2O <=> D-Sorbitol + D-Galactose (R02926, EC 3.2.1.22). Catalysed by alpha-galactosidase: ABE85_09475.
* D-Galactosamine 6-phosphate => D-Tagatose 6-phosphate. D-Galactosamine 6-phosphate + H2O <=> D-Tagatose 6-phosphate + Ammonia (R08365, EC 3.5.99.-). Catalysed by D-galactosamine 6-phosphate deaminase/isomerase: ABE85_17245.

Name of this pathway: Galactose metabolism - Mitsuaria sp. 7
KEGG pathway miu00052
Class: Metabolism > Carbohydrate metabolism

## Modules complete in this genome
* Galactonate degradation, De Ley-Doudoroff pathway, galactonate => glycerate-3P (M00552)
* Galactose degradation, Leloir pathway, galactose => alpha-D-glucose-1P (M00632)
* UDP-Gal biosynthesis, Gal => UDP-Gal (M00554)
